One subsystem of AGORA2 Citrobacter amalonaticus FDAARGOS 122, a genome-scale metabolic model of Citrobacter amalonaticus FDAARGOS 122, version 2.01: 189 reactions and 27 genes (part 2 of 2).

97. anteisoheptadecanoyl-phosphatidate cytidylyltransferase, EC 2.7.7.41
   CTP + H+ + 1,2-dianteisoheptadecanoyl-sn-glycerol 3-phosphate (14-methyl-hexadecanoyl, anteiso-C17) → CDP-1,2-dianteisoheptadecanoylglycerol (14-methyl-hexadecanoyl, anteiso-C17) + Diphosphate  (cytosol)
   Genes: Citrobacter_amalonaticus_FDAARGOS_122__.RAST.CDS.2670
   MetaNetX MNXR80502

98. anteisoheptadecanoyl-CDPdiacylglycerolsn-glycerol-3-phosphate 3-phosphatidyltransferase, EC 2.7.8.5
   CDP-1,2-dianteisoheptadecanoylglycerol (14-methyl-hexadecanoyl, anteiso-C17) + Glycerol 3-phosphate → CMP + H+ + Phosphatidylglycerophosphate (14-methyl-hexadecanoyl, anteiso-C17)  (cytosol)
   Genes: Citrobacter_amalonaticus_FDAARGOS_122__.RAST.CDS.4532
   MetaNetX MNXR28717

99. anteisoheptadecanoyl-Phosphatidylglycerophosphate phosphohydrolase, EC 3.1.3.27
   H2O + Phosphatidylglycerophosphate (14-methyl-hexadecanoyl, anteiso-C17) → Phosphatidylglycerol (14-methyl-hexadecanoyl, anteiso-C17) + phosphate  (cytosol)
   Genes: Citrobacter_amalonaticus_FDAARGOS_122__.RAST.CDS.2875 or Citrobacter_amalonaticus_FDAARGOS_122__.RAST.CDS.4251
   MetaNetX MNXR28723

100. anteisoheptadecanoyl-CDPdiacylglycerol-serine O-phosphatidyltransferase, EC 2.7.8.8
   CDP-1,2-dianteisoheptadecanoylglycerol (14-methyl-hexadecanoyl, anteiso-C17) + L-serine → CMP + H+ + Phosphatidylserine (14-methyl-hexadecanoyl, anteiso-C17)  (cytosol)
   Genes: Citrobacter_amalonaticus_FDAARGOS_122__.RAST.CDS.591
   MetaNetX MNXR28684

101. anteisoheptadecanoyl-phosphatidylserine decarboxylase, EC 4.1.1.65
   H+ + Phosphatidylserine (14-methyl-hexadecanoyl, anteiso-C17) → CO2 + Phosphatidylethanolamine (14-methyl-hexadecanoyl, anteiso-C17)  (cytosol)
   Genes: Citrobacter_amalonaticus_FDAARGOS_122__.RAST.CDS.1203
   MetaNetX MNXR28690

102. isotetradecanoyl-glycerol-3-phosphate O-acyltransferase, EC 2.3.1.15
   Glycerol 3-phosphate + H+ + fa1coa,Iso-C14:0 CoA Isotetradecanoyl-CoA → 1-isotetradecanoyl-sn-glycerol 3-phosphate (12-methyl-tridecanoyl, iso-C14) + CoA  (cytosol)
   Genes: Citrobacter_amalonaticus_FDAARGOS_122__.RAST.CDS.1361 or (Citrobacter_amalonaticus_FDAARGOS_122__.RAST.CDS.2368 and Citrobacter_amalonaticus_FDAARGOS_122__.RAST.CDS.3614)
   MetaNetX MNXR28664

103. isotetradecanoyl-1-acylglycerol-3-phosphate O-acyltransferase, EC 2.3.1.51
   1-isotetradecanoyl-sn-glycerol 3-phosphate (12-methyl-tridecanoyl, iso-C14) + fa1coa,Iso-C14:0 CoA Isotetradecanoyl-CoA → CoA + H+ + 1,2-diisotetradecanoyl-sn-glycerol 3-phosphate (12-methyl-tridecanoyl, iso-C14)  (cytosol)
   Genes: Citrobacter_amalonaticus_FDAARGOS_122__.RAST.CDS.2401
   MetaNetX MNXR28673

104. isotetradecanoyl-phosphatidate cytidylyltransferase, EC 2.7.7.41
   CTP + H+ + 1,2-diisotetradecanoyl-sn-glycerol 3-phosphate (12-methyl-tridecanoyl, iso-C14) → CDP-1,2-diisotetradecanoylglycerol (12-methyl-tridecanoyl, iso-C14) + Diphosphate  (cytosol)
   Genes: Citrobacter_amalonaticus_FDAARGOS_122__.RAST.CDS.2670
   MetaNetX MNXR80503

105. isotetradecanoyl-CDPdiacylglycerolsn-glycerol-3-phosphate 3-phosphatidyltransferase, EC 2.7.8.5
   CDP-1,2-diisotetradecanoylglycerol (12-methyl-tridecanoyl, iso-C14) + Glycerol 3-phosphate → CMP + H+ + Phosphatidylglycerophosphate (12-methyltridecanoyl, iso-C14)  (cytosol)
   Genes: Citrobacter_amalonaticus_FDAARGOS_122__.RAST.CDS.4532
   MetaNetX MNXR28718

106. isotetradecanoyl-Phosphatidylglycerophosphate phosphohydrolase, EC 3.1.3.27
   H2O + Phosphatidylglycerophosphate (12-methyltridecanoyl, iso-C14) → Phosphatidylglycerol (12-methyltridecanoyl, iso-C14) + phosphate  (cytosol)
   Genes: Citrobacter_amalonaticus_FDAARGOS_122__.RAST.CDS.2875 or Citrobacter_amalonaticus_FDAARGOS_122__.RAST.CDS.4251
   MetaNetX MNXR28724

107. isotetradecanoyl-CDPdiacylglycerol-serine O-phosphatidyltransferase, EC 2.7.8.8
   CDP-1,2-diisotetradecanoylglycerol (12-methyl-tridecanoyl, iso-C14) + L-serine → CMP + H+ + Phosphatidylserine (12-methyl-tridecanoyl, iso-C14)  (cytosol)
   Genes: Citrobacter_amalonaticus_FDAARGOS_122__.RAST.CDS.591
   MetaNetX MNXR28685

108. isotetradecanoyl-phosphatidylserine decarboxylase, EC 4.1.1.65
   H+ + Phosphatidylserine (12-methyl-tridecanoyl, iso-C14) → CO2 + Phosphatidylethanolamine (12-methyl-tridecanoyl, iso-C14)  (cytosol)
   Genes: Citrobacter_amalonaticus_FDAARGOS_122__.RAST.CDS.1203
   MetaNetX MNXR28691

109. isopentadecanoyl-glycerol-3-phosphate O-acyltransferase, EC 2.3.1.15
   Glycerol 3-phosphate + H+ + fa3coa,Iso-C15:0 CoA Isopentadecanoyl-CoA → 1-isopentadecanoyl-sn-glycerol 3-phosphate (13-methyl-tetradecanoyl, iso-C15) + CoA  (cytosol)
   Genes: Citrobacter_amalonaticus_FDAARGOS_122__.RAST.CDS.1361 or (Citrobacter_amalonaticus_FDAARGOS_122__.RAST.CDS.3614 and Citrobacter_amalonaticus_FDAARGOS_122__.RAST.CDS.2368)
   MetaNetX MNXR28665

110. isopentadecanoyl-1-acylglycerol-3-phosphate O-acyltransferase, EC 2.3.1.51
   1-isopentadecanoyl-sn-glycerol 3-phosphate (13-methyl-tetradecanoyl, iso-C15) + fa3coa,Iso-C15:0 CoA Isopentadecanoyl-CoA → CoA + H+ + 1,2-diisopentadecanoyl-sn-glycerol 3-phosphate (13-methyl-tetradecanoyl, iso-C15)  (cytosol)
   Genes: Citrobacter_amalonaticus_FDAARGOS_122__.RAST.CDS.2401
   MetaNetX MNXR28674

111. isopentadecanoyl-phosphatidate cytidylyltransferase, EC 2.7.7.41
   CTP + H+ + 1,2-diisopentadecanoyl-sn-glycerol 3-phosphate (13-methyl-tetradecanoyl, iso-C15) → CDP-1,2-diisopentadecanoylglycerol (13-methyl-tetradecanoyl, iso-C15) + Diphosphate  (cytosol)
   Genes: Citrobacter_amalonaticus_FDAARGOS_122__.RAST.CDS.2670
   MetaNetX MNXR80504

112. isopentadecanoyl-CDPdiacylglycerolsn-glycerol-3-phosphate 3-phosphatidyltransferase, EC 2.7.8.5
   CDP-1,2-diisopentadecanoylglycerol (13-methyl-tetradecanoyl, iso-C15) + Glycerol 3-phosphate → CMP + H+ + Phosphatidylglycerophosphate (13-methyltetradecanoyl, iso-C15)  (cytosol)
   Genes: Citrobacter_amalonaticus_FDAARGOS_122__.RAST.CDS.4532
   MetaNetX MNXR28719

113. isopentadecanoyl-Phosphatidylglycerophosphate phosphohydrolase, EC 3.1.3.27
   H2O + Phosphatidylglycerophosphate (13-methyltetradecanoyl, iso-C15) → Phosphatidylglycerol (13-methyltetradecanoyl, iso-C15) + phosphate  (cytosol)
   Genes: Citrobacter_amalonaticus_FDAARGOS_122__.RAST.CDS.2875 or Citrobacter_amalonaticus_FDAARGOS_122__.RAST.CDS.4251
   MetaNetX MNXR28725

114. isopentadecanoyl-CDPdiacylglycerol-serine O-phosphatidyltransferase, EC 2.7.8.8
   CDP-1,2-diisopentadecanoylglycerol (13-methyl-tetradecanoyl, iso-C15) + L-serine → CMP + H+ + Phosphatidylserine (13-methyl-tetradecanoyl, iso-C15)  (cytosol)
   Genes: Citrobacter_amalonaticus_FDAARGOS_122__.RAST.CDS.591
   MetaNetX MNXR28686

115. isopentadecanoyl-phosphatidylserine decarboxylase, EC 4.1.1.65
   H+ + Phosphatidylserine (13-methyl-tetradecanoyl, iso-C15) → CO2 + Phosphatidylethanolamine (13-methyl-tetradecanoyl, iso-C15)  (cytosol)
   Genes: Citrobacter_amalonaticus_FDAARGOS_122__.RAST.CDS.1203
   MetaNetX MNXR28692

116. isohexadecanoyl-glycerol-3-phosphate O-acyltransferase, EC 2.3.1.15
   Glycerol 3-phosphate + H+ + fa6coa,Iso-C16:0 CoA Isohexadecanoyl-CoA → 1-isohexadecanoyl-sn-glycerol 3-phosphate (14-methyl-pentadecanoyl, iso-C16) + CoA  (cytosol)
   Genes: Citrobacter_amalonaticus_FDAARGOS_122__.RAST.CDS.1361 or (Citrobacter_amalonaticus_FDAARGOS_122__.RAST.CDS.2368 and Citrobacter_amalonaticus_FDAARGOS_122__.RAST.CDS.3614)
   MetaNetX MNXR28667

117. isohexadecanoyl-1-acylglycerol-3-phosphate O-acyltransferase, EC 2.3.1.51
   1-isohexadecanoyl-sn-glycerol 3-phosphate (14-methyl-pentadecanoyl, iso-C16) + fa6coa,Iso-C16:0 CoA Isohexadecanoyl-CoA → CoA + H+ + 1,2-diisohexadecanoyl-sn-glycerol 3-phosphate (14-methyl-pentadecanoyl, iso-C16)  (cytosol)
   Genes: Citrobacter_amalonaticus_FDAARGOS_122__.RAST.CDS.2401
   MetaNetX MNXR28676

118. isohexadecanoyl-phosphatidate cytidylyltransferase, EC 2.7.7.41
   CTP + H+ + 1,2-diisohexadecanoyl-sn-glycerol 3-phosphate (14-methyl-pentadecanoyl, iso-C16) → CDP-1,2-diisohexadecanoylglycerol (14-methyl-pentadecanoyl, iso-C16) + Diphosphate  (cytosol)
   Genes: Citrobacter_amalonaticus_FDAARGOS_122__.RAST.CDS.2670
   MetaNetX MNXR80506

119. isohexadecanoyl-CDPdiacylglycerolsn-glycerol-3-phosphate 3-phosphatidyltransferase, EC 2.7.8.5
   CDP-1,2-diisohexadecanoylglycerol (14-methyl-pentadecanoyl, iso-C16) + Glycerol 3-phosphate → CMP + H+ + Phosphatidylglycerophosphate (14-methylpentadecanoyl, iso-C16)  (cytosol)
   Genes: Citrobacter_amalonaticus_FDAARGOS_122__.RAST.CDS.4532
   MetaNetX MNXR28721

120. isohexadecanoyl-Phosphatidylglycerophosphate phosphohydrolase, EC 3.1.3.27
   H2O + Phosphatidylglycerophosphate (14-methylpentadecanoyl, iso-C16) → Phosphatidylglycerol (14-methylpentadecanoyl, iso-C16) + phosphate  (cytosol)
   Genes: Citrobacter_amalonaticus_FDAARGOS_122__.RAST.CDS.2875 or Citrobacter_amalonaticus_FDAARGOS_122__.RAST.CDS.4251
   MetaNetX MNXR28727

121. isohexadecanoyl-CDPdiacylglycerol-serine O-phosphatidyltransferase, EC 2.7.8.8
   CDP-1,2-diisohexadecanoylglycerol (14-methyl-pentadecanoyl, iso-C16) + L-serine → CMP + H+ + Phosphatidylserine (14-methyl-pentadecanoyl, iso-C16)  (cytosol)
   Genes: Citrobacter_amalonaticus_FDAARGOS_122__.RAST.CDS.591
   MetaNetX MNXR28688

122. isohexadecanoyl-phosphatidylserine decarboxylase, EC 4.1.1.65
   H+ + Phosphatidylserine (14-methyl-pentadecanoyl, iso-C16) → CO2 + Phosphatidylethanolamine (14-methyl-pentadecanoyl, iso-C16)  (cytosol)
   Genes: Citrobacter_amalonaticus_FDAARGOS_122__.RAST.CDS.1203
   MetaNetX MNXR28694

123. isoheptadecanoyl-glycerol-3-phosphate O-acyltransferase, EC 2.3.1.15
   Glycerol 3-phosphate + fa11coa, Iso-C17:0 CoA Isoheptadecanoyl-CoA → 1-isoheptadecanoyl-sn-glycerol 3-phosphate (15-methyl-hexadecanoyl, iso-C17) + CoA  (cytosol)
   Genes: Citrobacter_amalonaticus_FDAARGOS_122__.RAST.CDS.1361 or (Citrobacter_amalonaticus_FDAARGOS_122__.RAST.CDS.2368 and Citrobacter_amalonaticus_FDAARGOS_122__.RAST.CDS.3614)
   MetaNetX MNXR28662

124. isoheptadecanoyl-1-acylglycerol-3-phosphate O-acyltransferase, EC 2.3.1.51
   1-isoheptadecanoyl-sn-glycerol 3-phosphate (15-methyl-hexadecanoyl, iso-C17) + fa11coa, Iso-C17:0 CoA Isoheptadecanoyl-CoA → CoA + 1,2-diisoheptadecanoyl-sn-glycerol 3-phosphate (15-methyl-hexadecanoyl, iso-C17)  (cytosol)
   Genes: Citrobacter_amalonaticus_FDAARGOS_122__.RAST.CDS.2401
   MetaNetX MNXR28672

125. isoheptadecanoyl-phosphatidate cytidylyltransferase, EC 2.7.7.41
   CTP + H+ + 1,2-diisoheptadecanoyl-sn-glycerol 3-phosphate (15-methyl-hexadecanoyl, iso-C17) → CDP-1,2-diisoheptadecanoylglycerol (15-methyl-hexadecanoyl, iso-C17) + Diphosphate  (cytosol)
   Genes: Citrobacter_amalonaticus_FDAARGOS_122__.RAST.CDS.2670
   MetaNetX MNXR80501

126. isoheptadecanoyl-CDPdiacylglycerolsn-glycerol-3-phosphate 3-phosphatidyltransferase, EC 2.7.8.5
   CDP-1,2-diisoheptadecanoylglycerol (15-methyl-hexadecanoyl, iso-C17) + Glycerol 3-phosphate → CMP + H+ + Phosphatidylglycerophosphate (15-methyl-hexadecanoyl, iso-C17)  (cytosol)
   Genes: Citrobacter_amalonaticus_FDAARGOS_122__.RAST.CDS.4532
   MetaNetX MNXR28716

127. isoheptadecanoyl-Phosphatidylglycerophosphate phosphohydrolase, EC 3.1.3.27
   H2O + Phosphatidylglycerophosphate (15-methyl-hexadecanoyl, iso-C17) → Phosphatidylglycerol (15-methyl-hexadecanoyl, iso-C17) + phosphate  (cytosol)
   Genes: Citrobacter_amalonaticus_FDAARGOS_122__.RAST.CDS.2875 or Citrobacter_amalonaticus_FDAARGOS_122__.RAST.CDS.4251
   MetaNetX MNXR28722

128. isoheptadecanoyl-CDPdiacylglycerol-serine O-phosphatidyltransferase, EC 2.7.8.8
   CDP-1,2-diisoheptadecanoylglycerol (15-methyl-hexadecanoyl, iso-C17) + L-serine → CMP + H+ + Phosphatidylserine (15-methyl-hexadecanoyl, iso-C17)  (cytosol)
   Genes: Citrobacter_amalonaticus_FDAARGOS_122__.RAST.CDS.591
   MetaNetX MNXR28683

129. isoheptadecanoyl-phosphatidylserine decarboxylase, EC 4.1.1.65
   H+ + Phosphatidylserine (15-methyl-hexadecanoyl, iso-C17) → CO2 + Phosphatidylethanolamine (15-methyl-hexadecanoyl, iso-C17)  (cytosol)
   Genes: Citrobacter_amalonaticus_FDAARGOS_122__.RAST.CDS.1203
   MetaNetX MNXR28689

130. Glycerol-3-Phosphate Dehydrogenase (NAD), EC 1.1.1.94
   Glycerol 3-phosphate + NAD+ ⇌ Dihydroxyacetone phosphate + H+ + NADH  (cytosol)
   Genes: Citrobacter_amalonaticus_FDAARGOS_122__.RAST.CDS.1848
   MetaNetX MNXR2438

131. Alkaline Phosphatase, EC 3.1.3.1
   Dihydroxyacetone phosphate + H2O → glycerone + phosphate  (cytosol)
   Genes: Citrobacter_amalonaticus_FDAARGOS_122__.RAST.CDS.2828
   MetaNetX MNXR662

132. glycerol-3-phosphate dehydrogenase (NADP), EC 1.1.1.94
   Glycerol 3-phosphate + NADP+ → Dihydroxyacetone phosphate + H+ + NADPH  (cytosol)
   Genes: Citrobacter_amalonaticus_FDAARGOS_122__.RAST.CDS.1848
   Rhea 11099; KEGG R00844; MetaNetX MNXR99877

133. glycerol-3-phosphate dehydrogenase (ubiquinone-8), EC 1.1.99.5
   Glycerol 3-phosphate + Ubiquinone-8 → Dihydroxyacetone phosphate + Ubiquinol-8  (cytosol)
   Genes: Citrobacter_amalonaticus_FDAARGOS_122__.RAST.CDS.2042 or (Citrobacter_amalonaticus_FDAARGOS_122__.RAST.CDS.270 and Citrobacter_amalonaticus_FDAARGOS_122__.RAST.CDS.269)
   MetaNetX MNXR69074

134. glycerol-3-phosphate dehydrogenase (menaquinone-8), EC 1.1.99.5
   Glycerol 3-phosphate + Menaquinone 8 → Dihydroxyacetone phosphate + Menaquinol 8  (cytosol)
   Genes: Citrobacter_amalonaticus_FDAARGOS_122__.RAST.CDS.2042 or (Citrobacter_amalonaticus_FDAARGOS_122__.RAST.CDS.270 and Citrobacter_amalonaticus_FDAARGOS_122__.RAST.CDS.269)
   MetaNetX MNXR26706

135. glycerol-3-phosphate dehydrogenase (demethylmenaquinone-8), EC 1.1.99.5
   2-Demethylmenaquinone 8 + Glycerol 3-phosphate → 2-Demethylmenaquinol 8 + Dihydroxyacetone phosphate  (cytosol)
   Genes: Citrobacter_amalonaticus_FDAARGOS_122__.RAST.CDS.2042 or (Citrobacter_amalonaticus_FDAARGOS_122__.RAST.CDS.269 and Citrobacter_amalonaticus_FDAARGOS_122__.RAST.CDS.270)
   MetaNetX MNXR69075

136. glycerol 3 phosphate dehydrogenase FAD irreversible
   FAD + Glycerol 3-phosphate → Dihydroxyacetone phosphate + FADH2  (cytosol)
   Genes: Citrobacter_amalonaticus_FDAARGOS_122__.RAST.CDS.270 or Citrobacter_amalonaticus_FDAARGOS_122__.RAST.CDS.2042 or Citrobacter_amalonaticus_FDAARGOS_122__.RAST.CDS.269

137. Phosphatidylserine syntase (n-C14:0), EC 2.7.8.8
   CDP-1,2-ditetradecanoylglycerol + L-serine → CMP + H+ + phosphatidylserine (ditetradecanoyl, n-C14:0)  (cytosol)
   Genes: Citrobacter_amalonaticus_FDAARGOS_122__.RAST.CDS.591
   MetaNetX MNXR69813

138. Phosphatidylserine decarboxylase (n-C14:0), EC 4.1.1.65
   H+ + phosphatidylserine (ditetradecanoyl, n-C14:0) → CO2 + phosphatidylethanolamine (ditetradecanoyl, n-C14:0)  (cytosol)
   Genes: Citrobacter_amalonaticus_FDAARGOS_122__.RAST.CDS.1203
   MetaNetX MNXR69802

139. diacylglycerol kinase (n-C12:0), EC 2.7.1.107
   1,2-Diacyl-sn-glycerol (didodecanoyl, n-C12:0) + ATP → ADP + H+ + 1,2-didodecanoyl-sn-glycerol 3-phosphate  (cytosol)
   Genes: Citrobacter_amalonaticus_FDAARGOS_122__.RAST.CDS.1360
   MetaNetX MNXR94179

140. diacylglycerol kinase (n-C14:0), EC 2.7.1.107
   1,2-Diacyl-sn-glycerol (ditetradecanoyl, n-C14:0) + ATP → ADP + H+ + 1,2-ditetradecanoyl-sn-glycerol 3-phosphate  (cytosol)
   Genes: Citrobacter_amalonaticus_FDAARGOS_122__.RAST.CDS.1360
   MetaNetX MNXR94180

141. diacylglycerol kinase (n-C14:1), EC 2.7.1.107
   1,2-Diacyl-sn-glycerol (ditetradec-7-enoyl, n-C14:1) + ATP → ADP + H+ + 1,2-ditetradec-7-enoyl-sn-glycerol 3-phosphate  (cytosol)
   Genes: Citrobacter_amalonaticus_FDAARGOS_122__.RAST.CDS.1360
   MetaNetX MNXR94181

142. diacylglycerol kinase (n-C16:0), EC 2.7.1.107
   1,2-Diacyl-sn-glycerol (dihexadecanoyl, n-C16:0) + ATP → ADP + H+ + 1,2-dihexadecanoyl-sn-glycerol 3-phosphate  (cytosol)
   Genes: Citrobacter_amalonaticus_FDAARGOS_122__.RAST.CDS.1360
   MetaNetX MNXR82117

143. diacylglycerol kinase (n-C16:1), EC 2.7.1.107
   1,2-Diacyl-sn-glycerol (dihexadec-9-enoyl, n-C16:1) + ATP → ADP + H+ + 1,2-dihexadec-9-enoyl-sn-glycerol 3-phosphate  (cytosol)
   Genes: Citrobacter_amalonaticus_FDAARGOS_122__.RAST.CDS.1360
   MetaNetX MNXR94182

144. diacylglycerol kinase (n-C18:0), EC 2.7.1.107
   1,2-Diacyl-sn-glycerol (dioctadecanoyl, n-C18:0) + ATP → ADP + H+ + 1,2-dioctadecanoyl-sn-glycerol 3-phosphate  (cytosol)
   Genes: Citrobacter_amalonaticus_FDAARGOS_122__.RAST.CDS.1360
   MetaNetX MNXR94183

145. diacylglycerol kinase (n-C18:1), EC 2.7.1.107
   1,2-Diacyl-sn-glycerol (dioctadec-11-enoyl, n-C18:1) + ATP → ADP + H+ + 1,2-dioctadec-11-enoyl-sn-glycerol 3-phosphate  (cytosol)
   Genes: Citrobacter_amalonaticus_FDAARGOS_122__.RAST.CDS.1360
   MetaNetX MNXR94184

146. Glycerophosphodiester Phosphodiesterase (Glycerophosphocholine), EC 3.1.4.2, 3.1.4.46
   sn-Glycero-3-phosphocholine + H2O → Choline + Glycerol 3-phosphate + H+  (cytosol)
   Genes: Citrobacter_amalonaticus_FDAARGOS_122__.RAST.CDS.2018 or Citrobacter_amalonaticus_FDAARGOS_122__.RAST.CDS.267
   Rhea 16064; KEGG R01030; MetaNetX MNXR100410

147. anteisoheptadecanoyl-Diacylglycerol kinase, EC 2.7.1.107
   1,2-Dianteisoheptadecanoyl-sn-glycerol + ATP → ADP + H+ + 1,2-dianteisoheptadecanoyl-sn-glycerol 3-phosphate (14-methyl-hexadecanoyl, anteiso-C17)  (cytosol)
   Genes: Citrobacter_amalonaticus_FDAARGOS_122__.RAST.CDS.1360
   MetaNetX MNXR28711

148. anteisopentadecanoyl-Diacylglycerol kinase, EC 2.7.1.107
   1,2-Dianteisopentadecanoyl-sn-glycerol + ATP → ADP + H+ + 1,2-dianteisopentadecanoyl-sn-glycerol 3-phosphate (12-methyl-tetradecanoyl, anteiso-C15)  (cytosol)
   Genes: Citrobacter_amalonaticus_FDAARGOS_122__.RAST.CDS.1360
   MetaNetX MNXR28714

149. isoheptadecanoyl-Diacylglycerol kinase, EC 2.7.1.107
   1,2-Diisoheptadecanoyl-sn-glycerol + ATP → ADP + H+ + 1,2-diisoheptadecanoyl-sn-glycerol 3-phosphate (15-methyl-hexadecanoyl, iso-C17)  (cytosol)
   Genes: Citrobacter_amalonaticus_FDAARGOS_122__.RAST.CDS.1360
   MetaNetX MNXR28710

150. isohexadecanoyl-Diacylglycerol kinase, EC 2.7.1.107
   1,2-Diisohexadecanoyl-sn-glycerol + ATP → ADP + H+ + 1,2-diisohexadecanoyl-sn-glycerol 3-phosphate (14-methyl-pentadecanoyl, iso-C16)  (cytosol)
   Genes: Citrobacter_amalonaticus_FDAARGOS_122__.RAST.CDS.1360
   MetaNetX MNXR28715

151. isopentadecanoyl-Diacylglycerol kinase, EC 2.7.1.107
   1,2-Diisopentadecanoyl-sn-glycerol + ATP → ADP + H+ + 1,2-diisopentadecanoyl-sn-glycerol 3-phosphate (13-methyl-tetradecanoyl, iso-C15)  (cytosol)
   Genes: Citrobacter_amalonaticus_FDAARGOS_122__.RAST.CDS.1360
   MetaNetX MNXR28713

152. isotetradecanoyl-Diacylglycerol kinase, EC 2.7.1.107
   1,2-Diisotetradecanoyl-sn-glycerol + ATP → ADP + H+ + 1,2-diisotetradecanoyl-sn-glycerol 3-phosphate (12-methyl-tridecanoyl, iso-C14)  (cytosol)
   Genes: Citrobacter_amalonaticus_FDAARGOS_122__.RAST.CDS.1360
   MetaNetX MNXR28712

153. Lysophospholipase L1 (2-acylglycerophosphoethanolamine, n-C12:0), EC 3.1.1.5
   1-Acyl-sn-glycero-3-phosphoethanolamine (n-C12:0) + H2O → laurate + sn-Glycero-3-phosphoethanolamine + H+  (cytosol)
   Genes: Citrobacter_amalonaticus_FDAARGOS_122__.RAST.CDS.1612
   MetaNetX MNXR94194

154. Glycerophosphodiester phosphodiesterase (Glycerophosphoethanolamine), EC 3.1.4.46
   sn-Glycero-3-phosphoethanolamine + H2O → Ethanolamine + Glycerol 3-phosphate + H+  (cytosol)
   Genes: Citrobacter_amalonaticus_FDAARGOS_122__.RAST.CDS.2018 or Citrobacter_amalonaticus_FDAARGOS_122__.RAST.CDS.267
   MetaNetX MNXR2803

155. Lysophospholipase L1 (2-acylglycerophosphoethanolamine, n-C14:0), EC 3.1.1.5
   1-Acyl-sn-glycero-3-phosphoethanolamine (n-C14:0) + H2O → sn-Glycero-3-phosphoethanolamine + H+ + tetradecanoate (n-C14:0)  (cytosol)
   Genes: Citrobacter_amalonaticus_FDAARGOS_122__.RAST.CDS.1612
   MetaNetX MNXR3277

156. Lysophospholipase L1 (2-acylglycerophosphoethanolamine, n-C14:1), EC 3.1.1.5
   1-Acyl-sn-glycero-3-phosphoethanolamine (n-C14:1) + H2O → sn-Glycero-3-phosphoethanolamine + H+ + tetradecenoate (n-C14:1)  (cytosol)
   Genes: Citrobacter_amalonaticus_FDAARGOS_122__.RAST.CDS.1612
   MetaNetX MNXR94195

157. Lysophospholipase L1 (2-acylglycerophosphoethanolamine, n-C16:0), EC 3.1.1.5
   1-Acyl-sn-glycero-3-phosphoethanolamine (n-C16:0) + H2O → sn-Glycero-3-phosphoethanolamine + H+ + Hexadecanoate (n-C16:0)  (cytosol)
   Genes: Citrobacter_amalonaticus_FDAARGOS_122__.RAST.CDS.1612
   MetaNetX MNXR3279

158. Lysophospholipase L1 (2-acylglycerophosphoethanolamine, n-C16:1), EC 3.1.1.5
   1-Acyl-sn-glycero-3-phosphoethanolamine (n-C16:1) + H2O → sn-Glycero-3-phosphoethanolamine + H+ + Hexadecenoate (n-C16:1)  (cytosol)
   Genes: Citrobacter_amalonaticus_FDAARGOS_122__.RAST.CDS.1612
   MetaNetX MNXR94196

159. Lysophospholipase L1 (2-acylglycerophosphoethanolamine, n-C18:0), EC 3.1.1.5
   1-Acyl-sn-glycero-3-phosphoethanolamine (n-C18:0) + H2O → sn-Glycero-3-phosphoethanolamine + H+ + octadecanoate (n-C18:0)  (cytosol)
   Genes: Citrobacter_amalonaticus_FDAARGOS_122__.RAST.CDS.1612
   MetaNetX MNXR80382

160. Lysophospholipase L1 (2-acylglycerophosphoethanolamine, n-C18:1), EC 3.1.1.5
   1-Acyl-sn-glycero-3-phosphoethanolamine (n-C18:1) + H2O → sn-Glycero-3-phosphoethanolamine + H+ + octadecenoate (n-C18:1)  (cytosol)
   Genes: Citrobacter_amalonaticus_FDAARGOS_122__.RAST.CDS.1612
   MetaNetX MNXR80383

161. Lysophospholipase L1 (2-acylglycerophosphoglycerol, n-C12:0), EC 3.1.1.5
   1-Acyl-sn-glycero-3-phosphoglycerol (n-C12:0) + H2O → laurate + Glycerophosphoglycerol + H+  (cytosol)
   Genes: Citrobacter_amalonaticus_FDAARGOS_122__.RAST.CDS.1612
   MetaNetX MNXR94197

162. Glycerophosphodiester phosphodiesterase (Glycerophosphoglycerol), EC 3.1.4.46
   Glycerophosphoglycerol + H2O → Glycerol 3-phosphate + Glycerol + H+  (cytosol)
   Genes: Citrobacter_amalonaticus_FDAARGOS_122__.RAST.CDS.2018 or Citrobacter_amalonaticus_FDAARGOS_122__.RAST.CDS.267
   MetaNetX MNXR69183

163. Lysophospholipase L1 (2-acylglycerophosphoglycerol, n-C14:0), EC 3.1.1.5
   1-Acyl-sn-glycero-3-phosphoglycerol (n-C14:0) + H2O → Glycerophosphoglycerol + H+ + tetradecanoate (n-C14:0)  (cytosol)
   Genes: Citrobacter_amalonaticus_FDAARGOS_122__.RAST.CDS.1612
   MetaNetX MNXR94198

164. Lysophospholipase L1 (2-acylglycerophosphoglycerol, n-C14:1), EC 3.1.1.5
   1-Acyl-sn-glycero-3-phosphoglycerol (n-C14:1) + H2O → Glycerophosphoglycerol + H+ + tetradecenoate (n-C14:1)  (cytosol)
   Genes: Citrobacter_amalonaticus_FDAARGOS_122__.RAST.CDS.1612
   MetaNetX MNXR94199

165. Lysophospholipase L1 (2-acylglycerophosphoglycerol, n-C16:0), EC 3.1.1.5
   1-Acyl-sn-glycero-3-phosphoglycerol (n-C16:0) + H2O → Glycerophosphoglycerol + H+ + Hexadecanoate (n-C16:0)  (cytosol)
   Genes: Citrobacter_amalonaticus_FDAARGOS_122__.RAST.CDS.1612
   MetaNetX MNXR94200

166. Lysophospholipase L1 (2-acylglycerophosphoglycerol, n-C16:1), EC 3.1.1.5
   1-Acyl-sn-glycero-3-phosphoglycerol (n-C16:1) + H2O → Glycerophosphoglycerol + H+ + Hexadecenoate (n-C16:1)  (cytosol)
   Genes: Citrobacter_amalonaticus_FDAARGOS_122__.RAST.CDS.1612
   MetaNetX MNXR94201

167. Lysophospholipase L1 (2-acylglycerophosphoglycerol, n-C18:0), EC 3.1.1.5
   1-Acyl-sn-glycero-3-phosphoglycerol (n-C18:0) + H2O → Glycerophosphoglycerol + H+ + octadecanoate (n-C18:0)  (cytosol)
   Genes: Citrobacter_amalonaticus_FDAARGOS_122__.RAST.CDS.1612
   MetaNetX MNXR94202

168. Lysophospholipase L1 (2-acylglycerophosphoglycerol, n-C18:1), EC 3.1.1.5
   1-Acyl-sn-glycero-3-phosphoglycerol (n-C18:1) + H2O → Glycerophosphoglycerol + H+ + octadecenoate (n-C18:1)  (cytosol)
   Genes: Citrobacter_amalonaticus_FDAARGOS_122__.RAST.CDS.1612
   MetaNetX MNXR69346

169. Lysophospholipase L2 (2-acylglycerophosphotidate, n-C12:0), EC 3.1.1.5
   2-dodecanoyl-sn-glycerol 3-phosphate + H2O → laurate + Glycerol 3-phosphate + 2 H+  (cytosol)
   Genes: Citrobacter_amalonaticus_FDAARGOS_122__.RAST.CDS.1612
   MetaNetX MNXR69347

170. Lysophospholipase L2 (2-acylglycerophosphotidate, n-C14:0), EC 3.1.1.5
   2-tetradecanoyl-sn-glycerol 3-phosphate + H2O → Glycerol 3-phosphate + 2 H+ + tetradecanoate (n-C14:0)  (cytosol)
   Genes: Citrobacter_amalonaticus_FDAARGOS_122__.RAST.CDS.1612
   MetaNetX MNXR69348

171. Lysophospholipase L2 (2-acylglycerophosphotidate, n-C14:1), EC 3.1.1.5
   2-tetradec-7-enoyl-sn-glycerol 3-phosphate + H2O → Glycerol 3-phosphate + 2 H+ + tetradecenoate (n-C14:1)  (cytosol)
   Genes: Citrobacter_amalonaticus_FDAARGOS_122__.RAST.CDS.1612
   MetaNetX MNXR69349

172. Lysophospholipase L2 (2-acylglycerophosphotidate, n-C16:0), EC 3.1.1.5
   2-hexadecanoyl-sn-glycerol 3-phosphate + H2O → Glycerol 3-phosphate + 2 H+ + Hexadecanoate (n-C16:0)  (cytosol)
   Genes: Citrobacter_amalonaticus_FDAARGOS_122__.RAST.CDS.1612
   MetaNetX MNXR83224

173. Lysophospholipase L2 (2-acylglycerophosphotidate, n-C16:1), EC 3.1.1.5
   2-hexadec-9-enoyl-sn-glycerol 3-phosphate + H2O → Glycerol 3-phosphate + 2 H+ + Hexadecenoate (n-C16:1)  (cytosol)
   Genes: Citrobacter_amalonaticus_FDAARGOS_122__.RAST.CDS.1612
   MetaNetX MNXR80385

174. Lysophospholipase L2 (2-acylglycerophosphotidate, n-C18:0), EC 3.1.1.5
   2-octadecanoyl-sn-glycerol 3-phosphate + H2O → Glycerol 3-phosphate + 2 H+ + octadecanoate (n-C18:0)  (cytosol)
   Genes: Citrobacter_amalonaticus_FDAARGOS_122__.RAST.CDS.1612
   MetaNetX MNXR83225

175. Lysophospholipase L2 (2-acylglycerophosphotidate, n-C18:1), EC 3.1.1.5
   2-octadec-11-enoyl-sn-glycerol 3-phosphate + H2O → Glycerol 3-phosphate + 2 H+ + octadecenoate (n-C18:1)  (cytosol)
   Genes: Citrobacter_amalonaticus_FDAARGOS_122__.RAST.CDS.1612
   MetaNetX MNXR69352

176. Lysophospholipase L2 (2-acylglycerophosphoethanolamine, n-C12:0), EC 3.1.1.5
   2-Acyl-sn-glycero-3-phosphoethanolamine (n-C12:0) + H2O → laurate + sn-Glycero-3-phosphoethanolamine + H+  (cytosol)
   Genes: Citrobacter_amalonaticus_FDAARGOS_122__.RAST.CDS.1612
   MetaNetX MNXR94217

177. Lysophospholipase L2 (2-acylglycerophosphoethanolamine, n-C14:0), EC 3.1.1.5
   2-Acyl-sn-glycero-3-phosphoethanolamine (n-C14:0) + H2O → sn-Glycero-3-phosphoethanolamine + H+ + tetradecanoate (n-C14:0)  (cytosol)
   Genes: Citrobacter_amalonaticus_FDAARGOS_122__.RAST.CDS.1612
   MetaNetX MNXR3312

178. Lysophospholipase L2 (2-acylglycerophosphoethanolamine, n-C14:1), EC 3.1.1.5
   2-Acyl-sn-glycero-3-phosphoethanolamine (n-C14:1) + H2O → sn-Glycero-3-phosphoethanolamine + H+ + tetradecenoate (n-C14:1)  (cytosol)
   Genes: Citrobacter_amalonaticus_FDAARGOS_122__.RAST.CDS.1612
   MetaNetX MNXR94218

179. Lysophospholipase L2 (2-acylglycerophosphoethanolamine, n-C16:0), EC 3.1.1.5
   2-Acyl-sn-glycero-3-phosphoethanolamine (n-C16:0) + H2O → sn-Glycero-3-phosphoethanolamine + H+ + Hexadecanoate (n-C16:0)  (cytosol)
   Genes: Citrobacter_amalonaticus_FDAARGOS_122__.RAST.CDS.1612
   MetaNetX MNXR69370

180. Lysophospholipase L2 (2-acylglycerophosphoethanolamine, n-C16:1), EC 3.1.1.5
   2-Acyl-sn-glycero-3-phosphoethanolamine (n-C16:1) + H2O → sn-Glycero-3-phosphoethanolamine + H+ + Hexadecenoate (n-C16:1)  (cytosol)
   Genes: Citrobacter_amalonaticus_FDAARGOS_122__.RAST.CDS.1612
   MetaNetX MNXR94219

181. Lysophospholipase L2 (2-acylglycerophosphoethanolamine, n-C18:0), EC 3.1.1.5
   2-Acyl-sn-glycero-3-phosphoethanolamine (n-C18:0) + H2O → sn-Glycero-3-phosphoethanolamine + H+ + octadecanoate (n-C18:0)  (cytosol)
   Genes: Citrobacter_amalonaticus_FDAARGOS_122__.RAST.CDS.1612
   MetaNetX MNXR69371

182. Lysophospholipase L2 (2-acylglycerophosphoethanolamine, n-C18:1), EC 3.1.1.5
   2-Acyl-sn-glycero-3-phosphoethanolamine (n-C18:1) + H2O → sn-Glycero-3-phosphoethanolamine + H+ + octadecenoate (n-C18:1)  (cytosol)
   Genes: Citrobacter_amalonaticus_FDAARGOS_122__.RAST.CDS.1612
   MetaNetX MNXR94220

183. Lysophospholipase L2 (2-acylglycerophosphoglycerol, n-C12:0), EC 3.1.1.5
   2-Acyl-sn-glycero-3-phosphoglycerol (n-C12:0) + H2O → laurate + Glycerophosphoglycerol + H+  (cytosol)
   Genes: Citrobacter_amalonaticus_FDAARGOS_122__.RAST.CDS.1612
   MetaNetX MNXR94221

184. Lysophospholipase L2 (2-acylglycerophosphoglycerol, n-C14:0), EC 3.1.1.5
   2-Acyl-sn-glycero-3-phosphoglycerol (n-C14:0) + H2O → Glycerophosphoglycerol + H+ + tetradecanoate (n-C14:0)  (cytosol)
   Genes: Citrobacter_amalonaticus_FDAARGOS_122__.RAST.CDS.1612
   MetaNetX MNXR94222

185. Lysophospholipase L2 (2-acylglycerophosphoglycerol, n-C14:1), EC 3.1.1.5
   2-Acyl-sn-glycero-3-phosphoglycerol (n-C14:1) + H2O → Glycerophosphoglycerol + H+ + tetradecenoate (n-C14:1)  (cytosol)
   Genes: Citrobacter_amalonaticus_FDAARGOS_122__.RAST.CDS.1612
   MetaNetX MNXR94223

186. Lysophospholipase L2 (2-acylglycerophosphoglycerol, n-C16:0), EC 3.1.1.5
   2-Acyl-sn-glycero-3-phosphoglycerol (n-C16:0) + H2O → Glycerophosphoglycerol + H+ + Hexadecanoate (n-C16:0)  (cytosol)
   Genes: Citrobacter_amalonaticus_FDAARGOS_122__.RAST.CDS.1612
   MetaNetX MNXR94224

187. Lysophospholipase L2 (2-acylglycerophosphoglycerol, n-C16:1), EC 3.1.1.5
   2-Acyl-sn-glycero-3-phosphoglycerol (n-C16:1) + H2O → Glycerophosphoglycerol + H+ + Hexadecenoate (n-C16:1)  (cytosol)
   Genes: Citrobacter_amalonaticus_FDAARGOS_122__.RAST.CDS.1612
   MetaNetX MNXR94225

188. Lysophospholipase L2 (2-acylglycerophosphoglycerol, n-C18:0), EC 3.1.1.5
   2-Acyl-sn-glycero-3-phosphoglycerol (n-C18:0) + H2O → Glycerophosphoglycerol + H+ + octadecanoate (n-C18:0)  (cytosol)
   Genes: Citrobacter_amalonaticus_FDAARGOS_122__.RAST.CDS.1612
   MetaNetX MNXR94226

189. Lysophospholipase L2 (2-acylglycerophosphoglycerol, n-C18:1), EC 3.1.1.5
   2-Acyl-sn-glycero-3-phosphoglycerol (n-C18:1) + H2O → Glycerophosphoglycerol + H+ + octadecenoate (n-C18:1)  (cytosol)
   Genes: Citrobacter_amalonaticus_FDAARGOS_122__.RAST.CDS.1612
   MetaNetX MNXR94227

Subsystem: Glycerophospholipid metabolism